# Amino acid metabolism > biosynthesis > serine family > cysteine

Organism: Cyanidioschyzon merolae
Source: MapMan bin assignment (Mercator4 X4, Ensembl Plants 39)

Amino acid metabolism > biosynthesis > serine family > cysteine > serine O-acetyltransferase (SAT) (2):
CYME_CMA007C, CYME_CMI299C

Identifier: 4.1.4.2
Parent bin: Amino acid metabolism > biosynthesis > serine family
Child terms with annotated genes: Amino acid metabolism > biosynthesis > serine family > cysteine > serine O-acetyltransferase (SAT) (2)
